Organism: Brassica oleracea
Source: MapMan bin assignment (PLAZA 5.0)

Ribokinase (2):
BolC2t07938H, BolC5t30265H

MapMan bin: Carbohydrate metabolism > ribose metabolism
Identifier: 3.8
Parent bin: Carbohydrate metabolism
Child terms with annotated genes: Carbohydrate metabolism > ribose metabolism > ribokinase (2)
